EMBL GEMs Prauserella marina DSM 45268: Aromatic Compound degradation
Organism: Prauserella marina DSM 45268
13 reactions and 12 genes.
The model file names no subsystems; reactions are grouped by the subsystem or pathway that their identifiers have in BiGG, VMH, KEGG or MetaCyc, so a group may be only a fragment of its pathway.

1. Benzyl alcohol dehydrogenase, EC 1.1.1.90
   Nicotinamide adenine dinucleotide + Benzyl alcohol <=> H+ + Nicotinamide adenine dinucleotide - reduced + Benzaldehyde  (cytosol)
   Genes: WP_091804885.1

2. Benzaldehyde dehydrogenase, EC 1.2.1.29
   H2O + Nicotinamide adenine dinucleotide + Benzaldehyde => 2 H+ + Nicotinamide adenine dinucleotide - reduced + Benzoate  (cytosol)
   Genes: WP_091809934.1 or WP_091810855.1

3. Benzoate CoA ligase, EC 6.2.1.25
   ATP + Coenzyme A + 4 H+ + Benzoate => AMP + Diphosphate + Benzoyl-CoA  (cytosol)
   Genes: WP_091799533.1

4. Succinyl:benzoate CoA transferase
   4 H+ + Succinyl-CoA + Benzoate <=> Succinate + Benzoyl-CoA  (cytosol)
   Genes: WP_091807872.1

5. Benzylsuccinate CoA-transferase, EC 2.8.3.15
   Succinyl-CoA + Benzylsuccinate <=> Succinate + Benzylsuccinyl-CoA  (cytosol)
   Genes: WP_091797532.1 and WP_091804668.1

6. Succinyl:4-hydroxybenzoate CoA transferase
   4-Hydroxybenzoate + Succinyl-CoA <=> Succinate + 4 hydroxybenoyl CoA  (cytosol)
   Genes: WP_091807872.1

7. 4-hydroxybenzoylCoA reducatse
   6 H+ + 4 hydroxybenoyl CoA + Ferredoxin (reduced form 4:2) => H2O + Benzoyl-CoA + Ferredoxin (oxidized form 4:2)  (cytosol)
   Genes: WP_091799957.1 and WP_091799960.1 and WP_091808096.1

8. Benzylsuccinyl-CoA dehydrogenase
   Flavin adenine dinucleotide reduced + E-Phenylitaconyl-CoA => Flavin adenine dinucleotide oxidized + Benzylsuccinyl-CoA  (cytosol)
   Genes: WP_091807729.1

9. Benzylsuccinate synthase, EC 4.1.99.11
   Fumarate + Toluene <=> Benzylsuccinate  (cytosol)

10. Phenylitaconyl-CoA hydratase, EC 4.2.1.-
   H2O + E-Phenylitaconyl-CoA <=> (Hydroxymethylphenyl)succinyl-CoA  (cytosol)
   Genes: WP_091808671.1

11. 2-[hydroxy(phenyl)methyl]-succinyl-CoA dehydrogenase
   Nicotinamide adenine dinucleotide + (Hydroxymethylphenyl)succinyl-CoA <=> H+ + Nicotinamide adenine dinucleotide - reduced + O-Succinylbenzoyl-CoA  (cytosol)

12. VNDH 2, EC 1.2.1.64
   H2O + Nicotinamide adenine dinucleotide + 4-Hydroxybenzaldehyde => 4-Hydroxybenzoate + 2 H+ + Nicotinamide adenine dinucleotide - reduced  (cytosol)
   Genes: WP_091810855.1

13. 4-hydroxybenzoate--coenzyme A ligase, EC 6.2.1.27
   4-Hydroxybenzoate + ATP + Coenzyme A => AMP + Diphosphate + 4 hydroxybenoyl CoA  (cytosol)
   Genes: WP_091799533.1

Genes: WP_091799957.1, WP_091799960.1, WP_091808096.1, WP_091799533.1, WP_091804885.1, WP_091809934.1, WP_091810855.1, WP_091807729.1, WP_091797532.1, WP_091804668.1, WP_091808671.1, WP_091807872.1